# Photosynthesis > photophosphorylation > photosystem I > PS-I complex > component PsaG

Organism: Amborella trichopoda
Source: MapMan bin assignment (PLAZA 5.0)

Genes assigned to this bin (1):
- ATR0751G135

Identifier: 1.1.4.2.7
Parent bin: Photosynthesis > photophosphorylation > photosystem I > PS-I complex
